mRNA surveillance pathway - Montipora capricornis (leaf plate montipora)
KEGG pathway mcaz03015
Organism: Montipora capricornis (leaf plate montipora) (Eukaryotes > Animals > other Eumetazoa > Cnidarians)
The steps and any description are KEGG's general ones. This genome's genes are matched to them by orthology.
Only part of this genome's gene assignments is listed here.
Class: Genetic Information Processing > Translation

## Interactions and regulation (reference wiring, genes placed by orthology)
- Key: -> activation, -| inhibition, => induced expression, =| repressed expression, --- binding, -+- dissociation, ..> indirect effect, -/- lost interaction, ... state change.
- 138039067 [NCBP1] --- 138028398 [NCBP2]; 138038493 [UPF1]
- the complex of 138016044 [FIP1L1] + 138018531 [CPSF3] + 138018404 [CPSF2] + 138019122 [CPSF1] + 138014385 [CPSF4] --- the complex of 138052156 [PFS2] + 138017038 [WDR82] + 138052183 [SSU72]
- 138015024 [NXF] --- 138015937 [NXT1_2]
- 138026614 [SYMPK] --- the complex of 138052952 [CSTF2] + 138042655 [CSTF3]
- 138043896 [ETF1] --- the complex of 138038493 [UPF1] + 138057268 [UPF2] + 138029937 [UPF3]
- the complex of 138038493 [UPF1] + 138057268 [UPF2] + 138029937 [UPF3] --- 138060269 [ERF3]
- 138059138 [SMG1] --- 138032332 [PPP2C] group (138032332 [PPP2C], 138042769 [PPP2C], 138029956 [PPP2R1], 138043386 [PPP2R2], 138013532 [PPP2R3]); 138029151 [SMG7]
- 138059138 [SMG1] -> 138038493 [UPF1] (phosphorylation, binding/association)
- 138029151 [SMG7] --- 138038390 [SMG5]; 138038493 [UPF1]
- 138038390 [SMG5] --- 138038493 [UPF1]
- 138032332 [PPP2C] group --- 138038390 [SMG5]

## Genes
- 138021848: mRNA (guanine-N7-)-methyltransferase [K00565; EC 2.1.1.56]
- 138043896: peptide chain release factor subunit 1 [K03265]
- 138060269: peptide chain release factor subunit 3 [K03267]
- 138029956: serine/threonine-protein phosphatase 2A regulatory subunit A [K03456]
- 138043386: serine/threonine-protein phosphatase 2A regulatory subunit B [K04354]
- 138032332: serine/threonine-protein phosphatase 2A catalytic subunit beta isoform isoform X1 [K04382; EC 3.1.3.16]
- 138042769: serine/threonine-protein phosphatase 2A catalytic subunit beta isoform isoform X1 [K04382; EC 3.1.3.16]
- 138026614: symplekin [K06100]
- 138045710: protein pelota [K06965]
- 138059138: serine/threonine-protein kinase SMG1 [K08873; EC 2.7.11.1]
- 138038390: protein SMG5 [K11125]
- 138013532: serine/threonine-protein phosphatase 2A regulatory subunit B'' subunit gamma-like isoform X1 [K11583]
- 138030773: ATP-dependent RNA helicase UAP56/SUB2 [K12812; EC 5.6.2.7]
- 138038327: RNA-binding protein 8A [K12876]
- 138042042: protein mago nashi [K12877]
- 138059731: THO complex subunit 4 [K12881]
- 138039067: nuclear cap-binding protein subunit 1 [K12882]
- 138028398: nuclear cap-binding protein subunit 2 [K12883]
- 138027850: ATP-dependent RNA helicase [K13025; EC 5.6.2.7]
- 138027485: pinin [K13114]
- 138032272: mRNA-capping enzyme [K13917; EC 2.7.7.50, 3.6.1.74]
- 138015024: nuclear RNA export factor [K14284]
- 138015937: NTF2-related export protein 1/2 [K14285]
- 138038859: partner of Y14 and mago [K14294]
- 138052736: histone deacetylase complex subunit SAP18 [K14324]
- 138059724: RNA-binding protein with serine-rich domain 1 [K14325]
- 138038493: regulator of nonsense transcripts 1 [K14326; EC 5.6.2.5, 5.6.2.3]
- 138057268: regulator of nonsense transcripts 2 [K14327]
- 138029937: regulator of nonsense transcripts 3 [K14328]
- 138021951: polyadenylate-binding protein 2 [K14396]
- 138060342: cleavage and polyadenylation specificity factor subunit 6/7 [K14398]
- 138044498: polyribonucleotide 5'-hydroxyl-kinase [K14399; EC 2.7.1.78]
- 138019122: cleavage and polyadenylation specificity factor subunit 1 [K14401]
- 138018404: cleavage and polyadenylation specificity factor subunit 2 [K14402]
- 138018531: cleavage and polyadenylation specificity factor subunit 3 [K14403; EC 3.1.27.-]
- 138014385: cleavage and polyadenylation specificity factor subunit 4-like [K14404]
- 138016044: pre-mRNA 3'-end-processing factor FIP1 [K14405]
- 138052952: cleavage stimulation factor subunit 2 [K14407]
- 138042655: cleavage stimulation factor subunit 3 [K14408]
- 138029151: protein SMG7 [K14409]
- 138017038: COMPASS component SWD2 [K14962]
- 138052156: polyadenylation factor subunit 2 [K15542]
- 138052183: RNA polymerase II subunit A C-terminal domain phosphatase SSU72 [K15544; EC 3.1.3.16]
- 138051518: ATP-dependent RNA helicase DDX19A-like [K18655; EC 5.6.2.7]
- 138027821: nucleoporin GLE1 [K18723]
- 138051276: TAR DNA-binding protein 43 [K23600]
